A KEGG organism pathway
Organism: Brachyspira intermedia (Prokaryotes > Bacteria > Spirochaetota > Brachyspira)
The steps and any description are KEGG's general ones. This genome's genes are matched to them by orthology.

## Genes
- secY (Bint_2528): preprotein translocase subunit SecY [K03076]
- secE (Bint_2355): pututative preprotein translocase subunit SecE [K03073]
- secG (Bint_0860): putative preprotein translocase subunit SecG [K03075]
- secD (Bint_0472): preprotein translocase subunit SecD [K03072]
- secF (Bint_0471): preprotein translocase [K03074]
- yajC (Bint_0473): putative preprotein translocase subunit [K03210]
- Bint_0309: putative inner membrane protein [K03217]
- secA (Bint_0982): preprotein translocase, SecA subunit [K03070; EC 7.4.2.8]
- ffh (Bint_2653): Signal recognition particle GTPase [K03106; EC 3.6.5.4]
- ftsY (Bint_1042): Signal recognition particle GTPase [K03110]
- Bint_1847: putative signal peptidase I [K03100; EC 3.4.21.89]
- Bint_0706: leader peptidase (signal peptidase I) [K03100; EC 3.4.21.89]
- lepB (Bint_2016): LepB, Signal peptidase I [K03100; EC 3.4.21.89]
- Bint_2775: lipoprotein signal peptidase [K03101; EC 3.4.23.36]

The pathway described above: Protein export - Brachyspira intermedia
KEGG pathway bip03060
Class: Genetic Information Processing > Folding, sorting and degradation

The protein export is the active transport of proteins from the cytoplasm to the exterior of the cell, or to the periplasmic compartment in Gram-negative bacteria. The sec dependent pathway is the general protein export system that transports newly synthesized proteins into or across the cell membrane. The translocation channel is formed from a conserved trimeric membrane protein complex, called the Sec61/SecY complex. The twin-arginine translocation (Tat) pathway is another protein transport system that transports folded proteins in bacteria, archaea, and chloroplasts. Many Tat systems comprise three functionally different membrane proteins, TatA, TatB, and TatC, but TatA and TatE seem to have overlapping functions, with TatA having by far the more important role.
